Pathway: Vitamin B6 metabolism - Pseudomonas hormoni
KEGG pathway phom00750
Organism: Pseudomonas hormoni (Prokaryotes > Bacteria > other Gammaproteobacteria > Pseudomonas)
Genes are placed on KEGG's reference pathway by orthology. The organism may not use every step.
Only part of this genome's gene assignments is listed here.
Class: Metabolism > Metabolism of cofactors and vitamins

[Pyridoxal phosphate biosynthesis, erythrose-4P => pyridoxal-P (module M00124, complete in this genome)]
(1) D-Erythrose 4-phosphate <=> 4-Phospho-D-erythronate. D-Erythrose 4-phosphate + NAD+ + H2O <=> 4-Phospho-D-erythronate + NADH + H+ (R01825, EC 1.2.1.72). Catalysed by D-erythrose 4-phosphate dehydrogenase: epd (KJF94_24465).
(2) 4-Phospho-D-erythronate <=> 2-Oxo-3-hydroxy-4-phosphobutanoate. 4-Phospho-D-erythronate + NAD+ <=> 2-Oxo-3-hydroxy-4-phosphobutanoate + NADH + H+ (R04210, EC 1.1.1.290). Catalysed by erythronate-4-phosphate dehydrogenase: pdxB (KJF94_06240).
(3) 2-Oxo-3-hydroxy-4-phosphobutanoate <=> O-Phospho-4-hydroxy-L-threonine. O-Phospho-4-hydroxy-L-threonine + 2-Oxoglutarate <=> 2-Oxo-3-hydroxy-4-phosphobutanoate + L-Glutamate (R05085, EC 2.6.1.52). Catalysed by phosphoserine aminotransferase: serC (KJF94_05350).
(4) O-Phospho-4-hydroxy-L-threonine => 2-Amino-3-oxo-4-phosphonooxybutyrate. Reaction R05681.
(5) 2-Amino-3-oxo-4-phosphonooxybutyrate => 3-Amino-2-oxopropyl phosphate. Reaction R07406.
(6) 3-Amino-2-oxopropyl phosphate => Pyridoxine phosphate. 3-Amino-2-oxopropyl phosphate + 1-Deoxy-D-xylulose 5-phosphate <=> Pyridoxine phosphate + Orthophosphate + 2 H2O (R05838, EC 2.6.99.2). Catalysed by pyridoxine 5-phosphate synthase: pdxJ (KJF94_21070).
(7) Pyridoxine phosphate => Pyridoxal phosphate. Pyridoxine phosphate + Oxygen <=> Hydrogen peroxide + Pyridoxal phosphate (R00278, EC 1.4.3.5). Catalysed by pyridoxamine 5'-phosphate oxidase: pdxH (KJF94_03140).

[Further reactions]
  Pyridoxal => Pyridoxal phosphate. ATP + Pyridoxal <=> ADP + Pyridoxal phosphate (R00174, EC 2.7.1.35). Catalysed by pyridoxine kinase: pdxY (KJF94_26315).
  Pyridoxine <=> Pyridoxal. Pyridoxine + Oxygen <=> Pyridoxal + Hydrogen peroxide (R01711, EC 1.4.3.5). Catalysed by pyridoxamine 5'-phosphate oxidase: pdxH.
  Pyridoxine => Pyridoxine phosphate. ATP + Pyridoxine <=> ADP + Pyridoxine phosphate (R01909, EC 2.7.1.35). Catalysed by pyridoxine kinase: pdxY.
  Pyridoxamine phosphate => Pyridoxal phosphate. Pyridoxamine phosphate + H2O + Oxygen <=> Pyridoxal phosphate + Ammonia + Hydrogen peroxide (R00277, EC 1.4.3.5). Catalysed by pyridoxamine 5'-phosphate oxidase: pdxH.
  Pyridoxamine <=> Pyridoxal. Pyridoxamine + H2O + Oxygen <=> Pyridoxal + Ammonia + Hydrogen peroxide (R01710, EC 1.4.3.5). Catalysed by pyridoxamine 5'-phosphate oxidase: pdxH.
  Pyridoxamine => Pyridoxamine phosphate. ATP + Pyridoxamine <=> ADP + Pyridoxamine phosphate (R02493, EC 2.7.1.35). Catalysed by pyridoxine kinase: pdxY.

[Modules complete in this genome]
  Pyridoxal phosphate biosynthesis, erythrose-4P => pyridoxal-P (M00124)
